Lysine biosynthesis in Herpetosiphon aurantiacus DSM 785

Genome GCA_000018565.1 (Chloroflexota); 10 of 12 orthologous groups present.

- MetL1, Aspartate kinase (COG0527; EC 2.7.2.4): Haur_4508 (ABX07140.1, 478 aa)
  L-aspartate + ATP = 4-phospho-L-aspartate + ADP
- Asd, Aspartate-semialdehyde dehydrogenase (COG0136; EC 1.2.1.11): Haur_4196 (ABX06828.1, 351 aa)
  L-aspartate 4-semialdehyde + phosphate + NADP(+) = 4-phospho-L-aspartate + NADPH + H(+)
- DapA, 4-hydroxy-tetrahydrodipicolinate synthase (COG0329; EC 4.3.3.7): Haur_2503 (ABX05141.1, 304 aa)
  L-aspartate 4-semialdehyde + pyruvate = (2S,4S)-4-hydroxy-2,3,4,5-tetrahydrodipicolinate + H2O + H(+)
- DapB, 4-hydroxy-tetrahydrodipicolinate reductase (COG0289; EC 1.17.1.8): Haur_3680 (ABX06316.1, 267 aa)
  (1) (S)-2,3,4,5-tetrahydrodipicolinate + NAD(+) + H2O = (2S,4S)-4-hydroxy-2,3,4,5-tetrahydrodipicolinate + NADH + H(+). (2) (S)-2,3,4,5-tetrahydrodipicolinate + NADP(+) + H2O = (2S,4S)-4-hydroxy-2,3,4,5-tetrahydrodipicolinate + NADPH + H(+)
- AbgB, N-acetyldiaminopimelate deacetylase (COG1473; EC 3.5.1.47): Haur_0004 (ABX02656.1, 399 aa)
  N-acetyl-(2S,6S)-2,6-diaminopimelate + H2O = (2S,6S)-2,6-diaminopimelate + acetate
- LysA, Diaminopimelate decarboxylase (COG0019; EC 4.1.1.20): Haur_0013 (ABX02665.1, 443 aa)
  meso-2,6-diaminopimelate + H(+) = L-lysine + CO2
- ARO8, 2-aminoadipate aminotransferase (COG1167; EC 2.6.1.39): Haur_1240 (ABX03888.1, 478 aa), Haur_1887 (ABX04530.1, 402 aa), Haur_3364 (ABX06000.1, 498 aa)
  L-2-aminoadipate + 2-oxoglutarate = 2-oxoadipate + L-glutamate
- LysX, LysW-2-aminoadipate ligase (COG0189; EC 6.3.2.43): Haur_1829 (ABX04472.1, 352 aa), Haur_3306 (ABX05942.1, 287 aa), Haur_3487 (ABX06123.1, 286 aa), Haur_4829 (ABX07459.1, 332 aa), Haur_5021 (ABX07651.1, 339 aa)
  [amino-group carrier protein]-C-terminal-L-glutamate + L-2-aminoadipate + ATP = [amino-group carrier protein]-C-terminal-N-(1,4-dicarboxybutan-1-yl)-L-glutamine + ADP + phosphate + H(+)
- Lys2b, 2-aminoadipate reductase (COG3320; EC 1.2.1.31): Haur_1805 (ABX04448.1, 1413 aa), Haur_2104 (ABX04744.1, 523 aa)
  (1) (S)-2-amino-6-oxohexanoate + NADP(+) + H2O = L-2-aminoadipate + NADPH + 2 H(+). (2) (S)-2-amino-6-oxohexanoate + NAD(+) + H2O = L-2-aminoadipate + NADH + 2 H(+)
- Saccharopine reductase, EC 1.5.1.10 (COG1748): Haur_2993 (ABX05631.1, 354 aa)
Not found in this genome: DapD (COG2171), DapF (COG0253)
